Thymidylate biosynthesis in Virgibacillus halodenitrificans Bac324

Genome GCF_003667805.1 (Bacilli); 3 of 7 orthologous groups present.

- Dut2, Dimeric dUTPase (COG4508; EC 3.6.1.23): D9778_RS02115 (WP_121614767.1, 196 aa), D9778_RS07210 (WP_019376742.1, 161 aa), D9778_RS08380 (WP_121615239.1, 184 aa)
  dUTP + H2O = dUMP + diphosphate + H(+)
- ThyA, Thymidylate synthase (COG0207; EC 2.1.1.45): D9778_RS05180 (WP_121614987.1, 318 aa), D9778_RS20535 (WP_121616672.1, 281 aa)
  dUMP + (6R)-5,10-methylene-5,6,7,8-tetrahydrofolate = 7,8-dihydrofolate + dTMP
- Tmk, Thymidylate kinase (COG0125; EC 2.7.4.9): D9778_RS15575 (WP_121615965.1, 214 aa)
  dTMP + ATP = dTDP + ADP
Not found in this genome: NrdD (COG1328), Dcd (COG0717), Dut (COG0756), ThyX (COG1351)
